EMBL GEMs Microbacterium foliorum DSM 12966: Membrane Lipid Metabolism
Organism: Microbacterium foliorum DSM 12966
51 reactions and 16 genes.
The model file names no subsystems; reactions are grouped by the subsystem or pathway that their identifiers have in BiGG, VMH, KEGG or MetaCyc, so a group may be only a fragment of its pathway.

reaction | equation | compartment | EC | gene rule | PMID
ACOAD1f: Acyl-CoA dehydrogenase (butanoyl-CoA) | Butanoyl-CoA + FAD ⇌ Crotonoyl-CoA + FADH2 | cytosol | 1.3.99.3 | DXT68_RS14765 | -
ECOAH1: 3-hydroxyacyl-CoA dehydratase (3-hydroxybutanoyl-CoA) | (S)-3-Hydroxybutanoyl-CoA ⇌ Crotonoyl-CoA + H2O | cytosol | 4.2.1.55 | DXT68_RS04955 or DXT68_RS14755 or DXT68_RS08790 | -
ACOAD2f: Acyl-CoA dehydrogenase (hexanoyl-CoA) | FAD + Hexanoyl-CoA (n-C6:0CoA) ⇌ FADH2 + Trans-Hex-2-enoyl-CoA | cytosol | 1.3.99.3 | DXT68_RS14765 | -
ECOAH2: 3-hydroxyacyl-CoA dehydratase (3-hydroxyhexanoyl-CoA) | (S)-3-Hydroxyhexanoyl-CoA ⇌ H2O + Trans-Hex-2-enoyl-CoA | cytosol | 4.2.1.74 | DXT68_RS04955 or DXT68_RS14755 or DXT68_RS08790 | -
ACOAD3f: Acyl-CoA dehydrogenase (octanoyl-CoA) | FAD + Octanoyl-CoA (n-C8:0CoA) ⇌ FADH2 + Trans-Oct-2-enoyl-CoA | cytosol | 1.3.99.3 | DXT68_RS14765 | -
ECOAH3: 3-hydroxyacyl-CoA dehydratase (3-hydroxyoctanoyl-CoA) | (S)-3-Hydroxyoctanoyl-CoA ⇌ H2O + Trans-Oct-2-enoyl-CoA | cytosol | 4.2.1.74 | DXT68_RS04955 or DXT68_RS14755 or DXT68_RS08790 | -
ACOAD5f: Acyl-CoA dehydrogenase (dodecanoyl-CoA) | Dodecanoyl-CoA (n-C12:0CoA) + FAD → Trans-Dodec-2-enoyl-CoA + FADH2 | cytosol | 1.3.99.3 | DXT68_RS14765 | -
ECOAH5: 3-hydroxyacyl-CoA dehydratase (3-hydroxydodecanoyl-CoA) | (S)-3-Hydroxydodecanoyl-CoA ⇌ Trans-Dodec-2-enoyl-CoA + H2O | cytosol | 4.2.1.74 | DXT68_RS04955 or DXT68_RS14755 or DXT68_RS08790 | -
ACOAD6f: Acyl-CoA dehydrogenase (tetradecanoyl-CoA) | FAD + Tetradecanoyl-CoA (n-C14:0CoA) ⇌ FADH2 + Trans-Tetradec-2-enoyl-CoA | cytosol | 1.3.99.3 | DXT68_RS14765 | -
CTECOAI6: 3-cis-2-trans-enoyl-CoA isomerase | Tetradecenoyl-CoA (n-C14:1CoA) ⇌ Trans-Tetradec-2-enoyl-CoA | cytosol | 5.3.3.8 | DXT68_RS04955 | -
ECOAH6: 3-hydroxyacyl-CoA dehydratase (3-hydroxytetradecanoyl-CoA) | (S)-3-Hydroxytetradecanoyl-CoA ⇌ H2O + Trans-Tetradec-2-enoyl-CoA | cytosol | 4.2.1.74 | DXT68_RS04955 or DXT68_RS14755 or DXT68_RS08790 | -
ACOAD8f: Acyl-CoA dehydrogenase (octadecanoyl-CoA) | FAD + Stearoyl-CoA (n-C18:0CoA) ⇌ FADH2 + Trans-Octadec-2-enoyl-CoA | cytosol | - | DXT68_RS14765 | -
CTECOAI8: 3-cis-2-trans-enoyl-CoA isomerase | Octadecenoyl-CoA (n-C18:1CoA) ⇌ Trans-Octadec-2-enoyl-CoA | cytosol | 5.3.3.8 | DXT68_RS04955 | -
ECOAH8: 3-hydroxyacyl-CoA dehydratase (3-hydroxyoctadecanoyl-CoA) | (S)-3-Hydroxyoctadecanoyl-CoA ⇌ H2O + Trans-Octadec-2-enoyl-CoA | cytosol | 4.2.1.134 | DXT68_RS04955 or DXT68_RS08790 | -
CTECOAI7: 3-cis-2-trans-enoyl-CoA isomerase | Hexadecenoyl-CoA (n-C16:1CoA) ⇌ Trans-Hexadec-2-enoyl-CoA | cytosol | 5.3.3.8 | DXT68_RS04955 | -
ACOAD7f: Acyl-CoA dehydrogenase (hexadecanoyl-CoA) | FAD + Palmitoyl-CoA (n-C16:0CoA) ⇌ FADH2 + Trans-Hexadec-2-enoyl-CoA | cytosol | 1.3.99.3 | DXT68_RS14765 | -
ECOAH7: 3-hydroxyacyl-CoA dehydratase (3-hydroxyhexadecanoyl-CoA) | (S)-3-Hydroxyhexadecanoyl-CoA ⇌ H2O + Trans-Hexadec-2-enoyl-CoA | cytosol | 4.2.1.74 | DXT68_RS04955 or DXT68_RS14755 or DXT68_RS08790 | -
ACACT1r: Acetyl-CoA C-acetyltransferase | 2 Acetyl-CoA ⇌ Acetoacetyl-CoA + CoA | cytosol | 2.3.1.9 | DXT68_RS04960 or DXT68_RS14780 or DXT68_RS08785 or DXT68_RS07210 | -
HACD1: 3-hydroxyacyl-CoA dehydrogenase (acetoacetyl-CoA) | Acetoacetyl-CoA + H+ + NADH ⇌ (S)-3-Hydroxybutanoyl-CoA + NAD+ | cytosol | 1.1.1.35 | DXT68_RS04950 or DXT68_RS08790 | -
HACD1i: 3-hydroxyacyl-CoA dehydrogenase (acetoacetyl-CoA) | (S)-3-Hydroxybutanoyl-CoA + NAD+ → Acetoacetyl-CoA + H+ + NADH | cytosol | 1.1.1.35 | DXT68_RS15170 or DXT68_RS08790 | -
KAT1: 3-ketoacyl-CoA thiolase | Acetoacetyl-CoA + CoA → 2 Acetyl-CoA | cytosol | 2.3.1.9 | DXT68_RS08785 | -
ACACT2r: Acetyl-CoA C-acyltransferase (butanoyl-CoA) (r) | Acetyl-CoA + Butanoyl-CoA ⇌ 3-Oxohexanoyl-CoA + CoA | cytosol | 2.3.1.9 | DXT68_RS14780 or DXT68_RS08785 | -
HACD2: 3-hydroxyacyl-CoA dehydrogenase (3-oxohexanoyl-CoA) | 3-Oxohexanoyl-CoA + H+ + NADH ⇌ (S)-3-Hydroxyhexanoyl-CoA + NAD+ | cytosol | 1.1.1.35 | DXT68_RS04950 or DXT68_RS08790 | -
HACD2i: 3-hydroxyacyl-CoA dehydrogenase (3-oxohexanoyl-CoA) | (S)-3-Hydroxyhexanoyl-CoA + NAD+ → 3-Oxohexanoyl-CoA + H+ + NADH | cytosol | 1.1.1.35 | DXT68_RS15170 or DXT68_RS08790 | -
ACACT3r: Acetyl-CoA C-acyltransferase (hexanoyl-CoA) (r) | Acetyl-CoA + Hexanoyl-CoA (n-C6:0CoA) ⇌ 3-Oxooctanoyl-CoA + CoA | cytosol | 2.3.1.9 | DXT68_RS14780 or DXT68_RS08785 | -
HACD3: 3-hydroxyacyl-CoA dehydrogenase (3-oxooctanoyl-CoA) | 3-Oxooctanoyl-CoA + H+ + NADH ⇌ (S)-3-Hydroxyoctanoyl-CoA + NAD+ | cytosol | 1.1.1.35 | DXT68_RS04950 or DXT68_RS08790 | -
HACD3i: 3-hydroxyacyl-CoA dehydrogenase (3-oxooctanoyl-CoA) | (S)-3-Hydroxyoctanoyl-CoA + NAD+ → 3-Oxooctanoyl-CoA + H+ + NADH | cytosol | 1.1.1.35 | DXT68_RS15170 or DXT68_RS08790 | -
ACACT4r: Acetyl-CoA C-acyltransferase (octanoyl-CoA) (r) | Acetyl-CoA + Octanoyl-CoA (n-C8:0CoA) ⇌ 3-Oxodecanoyl-CoA + CoA | cytosol | 2.3.1.9 | DXT68_RS14780 or DXT68_RS08785 | -
HACD4: 3-hydroxyacyl-CoA dehydrogenase (3-oxodecanoyl-CoA) | 3-Oxodecanoyl-CoA + H+ + NADH ⇌ (S)-3-Hydroxydecanoyl-CoA + NAD+ | cytosol | 1.1.1.35 | DXT68_RS04950 or DXT68_RS08790 | -
ECOAH4: 3-hydroxyacyl-CoA dehydratase (3-hydroxydecanoyl-CoA) | (S)-3-Hydroxydecanoyl-CoA ⇌ Trans-Dec-2-enoyl-CoA + H2O | cytosol | 4.2.1.74 | DXT68_RS04955 or DXT68_RS14755 or DXT68_RS08790 | -
ACOAD4f: Acyl-CoA dehydrogenase (decanoyl-CoA) | Decanoyl-CoA (n-C10:0CoA) + FAD ⇌ Trans-Dec-2-enoyl-CoA + FADH2 | cytosol | 1.3.99.3 | DXT68_RS14765 | -
HACD4i: 3-hydroxyacyl-CoA dehydrogenase (3-oxodecanoyl-CoA) | (S)-3-Hydroxydecanoyl-CoA + NAD+ → 3-Oxodecanoyl-CoA + H+ + NADH | cytosol | 1.1.1.35 | DXT68_RS15170 or DXT68_RS08790 | -
ACACT6r: Acetyl-CoA C-acyltransferase (dodecanoyl-CoA) (r) | Acetyl-CoA + Dodecanoyl-CoA (n-C12:0CoA) ⇌ 3-Oxotetradecanoyl-CoA + CoA | cytosol | 2.3.1.9 | DXT68_RS14780 or DXT68_RS08785 | -
HACD6: 3-hydroxyacyl-CoA dehydrogenase (3-oxotetradecanoyl-CoA) | 3-Oxotetradecanoyl-CoA + H+ + NADH ⇌ (S)-3-Hydroxytetradecanoyl-CoA + NAD+ | cytosol | 1.1.1.35 | DXT68_RS04950 or DXT68_RS08790 | -
HACD6i: 3-hydroxyacyl-CoA dehydrogenase (3-oxotetradecanoyl-CoA) | (S)-3-Hydroxytetradecanoyl-CoA + NAD+ → 3-Oxotetradecanoyl-CoA + H+ + NADH | cytosol | 1.1.1.35 | DXT68_RS15170 or DXT68_RS08790 | -
ACACT7r: Acetyl-CoA C-acyltransferase (tetradecanoyl-CoA) (r) | Acetyl-CoA + Tetradecanoyl-CoA (n-C14:0CoA) ⇌ 3-Oxohexadecanoyl-CoA + CoA | cytosol | 2.3.1.9 | DXT68_RS14780 or DXT68_RS08785 | -
HACD7: 3-hydroxyacyl-CoA dehydrogenase (3-oxohexadecanoyl-CoA) | 3-Oxohexadecanoyl-CoA + H+ + NADH ⇌ (S)-3-Hydroxyhexadecanoyl-CoA + NAD+ | cytosol | 1.1.1.35 | DXT68_RS04950 or DXT68_RS08790 | -
HACD7i: 3-hydroxyacyl-CoA dehydrogenase (3-oxohexadecanoyl-CoA) | (S)-3-Hydroxyhexadecanoyl-CoA + NAD+ → 3-Oxohexadecanoyl-CoA + H+ + NADH | cytosol | 1.1.1.35 | DXT68_RS15170 or DXT68_RS08790 | -
ACACT8r: Acetyl-CoA acyltransferase (hexadecanoyl-CoA), (r) | 3-Oxooctadecanoyl-CoA + CoA ⇌ Acetyl-CoA + Palmitoyl-CoA (n-C16:0CoA) | cytosol | - | DXT68_RS14780 or DXT68_RS08785 | -
ACCOAC: Acetyl-CoA carboxylase | Acetyl-CoA + ATP + Bicarbonate → ADP + H+ + Malonyl-CoA + Phosphate | cytosol | 6.4.1.2 | - | -
MCOATA: Malonyl-CoA-ACP transacylase | Acyl carrier protein + Malonyl-CoA ⇌ CoA + Malonyl-[acyl-carrier protein] | cytosol | 2.3.1.86 | DXT68_RS09365 | -
KAS14: Beta-ketoacyl-ACP synthase | Acetyl-ACP + H+ + Malonyl-[acyl-carrier protein] → Acyl carrier protein + Acetoacetyl-ACP + CO2 | cytosol | 2.3.1.86 | DXT68_RS09380 or (DXT68_RS09380 and DXT68_RS08850) | -
ACOATA: Acetyl-CoA ACP transacylase | Acyl carrier protein + Acetyl-CoA ⇌ Acetyl-ACP + CoA | cytosol | 2.3.1.86 | DXT68_RS09380 or DXT68_RS08850 | -
KAS15: Beta-ketoacyl-ACP synthase (2) | Acetyl-CoA + H+ + Malonyl-[acyl-carrier protein] → Acetoacetyl-ACP + CO2 + CoA | cytosol | 2.3.1.180 | DXT68_RS09380 or (DXT68_RS09380 and DXT68_RS08850) | -
KAS16: 3-hydroxy-myristoyl-ACP synthesis | Dodecanoyl-ACP (n-C12:0ACP) + 2 H+ + Malonyl-[acyl-carrier protein] + NADPH → (R)-3-Hydroxytetradecanoyl-[acyl-carrier protein] + Acyl carrier protein + CO2 + NADP+ | cytosol | - | (DXT68_RS05040 and DXT68_RS09380) or (DXT68_RS01375 and DXT68_RS09380 and DXT68_RS08850) or (DXT68_RS13695 and DXT68_RS09380 and DXT68_RS08850) | -
MACPD: Malonyl-ACP decarboxylase | H+ + Malonyl-[acyl-carrier protein] → Acetyl-ACP + CO2 | cytosol | 4.1.1.87 | DXT68_RS09380 | -
ACACT5r: Acetyl-CoA C-acyltransferase (decanoyl-CoA) (r) | 3-Oxododecanoyl-CoA + CoA → Acetyl-CoA + Decanoyl-CoA (n-C10:0CoA) | cytosol | 2.3.1.9 | DXT68_RS14780 or DXT68_RS08785 | -
HACD5: 3-hydroxyacyl-CoA dehydrogenase (3-oxododecanoyl-CoA) | 3-Oxododecanoyl-CoA + H+ + NADH ⇌ (S)-3-Hydroxydodecanoyl-CoA + NAD+ | cytosol | 1.1.1.35 | DXT68_RS04950 or DXT68_RS08790 | -
HACD5i: 3-hydroxyacyl-CoA dehydrogenase (3-oxododecanoyl-CoA) | (S)-3-Hydroxydodecanoyl-CoA + NAD+ → 3-Oxododecanoyl-CoA + H+ + NADH | cytosol | 1.1.1.35 | DXT68_RS15170 or DXT68_RS08790 | -
HACD8: 3-hydroxyacyl-CoA dehydrogenase (3-oxooctadecanoyl-CoA), peroxisomal | 3-Oxooctadecanoyl-CoA + H+ + NADH ⇌ (S)-3-Hydroxyoctadecanoyl-CoA + NAD+ | cytosol | 1.1.1.35 | DXT68_RS04950 or DXT68_RS08790 | -
HACD8i: 3-hydroxyacyl-CoA dehydrogenase (3-oxooctadecanoyl-CoA) | (S)-3-Hydroxyoctadecanoyl-CoA + NAD+ → 3-Oxooctadecanoyl-CoA + H+ + NADH | cytosol | 1.1.1.35 | DXT68_RS08790 | -